A KEGG organism pathway
Organism: Peromyscus maniculatus bairdii (prairie deer mouse) (Eukaryotes > Animals > Mammals > Rodents)
The steps and any description are KEGG's general ones. This genome's genes are matched to them by orthology.
Only part of this genome's gene assignments is listed here.

Interactions and regulation (reference wiring, genes placed by orthology)
- Key: -> activation, -| inhibition, => induced expression, =| repressed expression, --- binding, -+- dissociation, ..> indirect effect, -/- lost interaction, ... state change.
- Ptprc -> Lck; Fyn (dephosphorylation)
- Fyn -> Lck; Zap70 (phosphorylation)
- Lck -> Zap70 (phosphorylation)
- Zap70 --- Cd247; Dlg1
- Zap70 -> Mapk12 group (Mapk12, Mapk11, Mapk13, Mapk14); Lat (phosphorylation)
- Cd247 --- Fyn (phosphorylation)
- Dlg1 --- Mapk12 group
- Mapk12 group -> Nfatc2/Nfatc1/Nfatc3 (indirect effect)
- Nfatc2/Nfatc1/Nfatc3 => Il2; Il5; Il10; Ifng; Tnf; Cdk4
- Lat --- Grap2
- Nck1 -> Pak1 group (Pak1, Pak2, Pak3, Pak4, Pak5, Pak6) (phosphorylation)
- Grb2 --- Lat
- Grb2 -> Sos2/Sos1
- Sos2/Sos1 -> Rasgrp1
- Rasgrp1 -> Hras/Kras/Nras
- Hras/Kras/Nras ..> Fos/Jun
- Hras/Kras/Nras -> Raf1
- Raf1 -> Map2k1/Map2k2 (phosphorylation)
- Map2k1/Map2k2 -> Mapk3/Mapk1 (phosphorylation)
- Mapk3/Mapk1 -> Fos/Jun (phosphorylation)
- Fos/Jun => Il2; Il5; Il10; Ifng; Tnf; Cdk4
- Itk/Tec -> Vav1/Vav2/Vav3; Plcg1 (phosphorylation)
- Vav1/Vav2/Vav3 -> Cdc42/Rhoa
- Plcg1 --- Lat
- Plcg1 is linked to Prkcq and Rasgrp1 via Diacylglycerol
- Plcg1 -> D-myo-Inositol 1,4,5-trisphosphate
- Prkcq -> Map3k7
- Prkcq -> Card11 (phosphorylation)
- Map3k7 -> Ikbkb (phosphorylation)
- Ikbkb phosphorylates Nfkbib/Nfkbia
- Nfkbib/Nfkbia -+- Nfkb1/Rela
- Nfkb1/Rela => Il2; Il5; Il10; Ifng; Tnf; Cdk4
- Calcium cation -> Ppp3cb group (Ppp3cb, Ppp3cc, Ppp3ca, Ppp3r1, Ppp3r2, 143274365 [PPP3R])
- Ppp3cb group -> Nfatc2/Nfatc1/Nfatc3 (dephosphorylation)
- Ptpn11 --- Pdcd1; Ctla4
- Ptpn11 -| Zap70; Cd247; Pik3cb group (Pik3cb, Pik3ca, Pik3cd, Pik3r1, Pik3r2, Pik3r3) (dephosphorylation)
- Pdcd1 -> Ppp2cb group (Ppp2cb, Ppp2ca, Ppp2r1b, Ppp2r2c, Ppp2r2d, Ppp2r2a, Ppp2r2b, Ppp2r3a, Ppp2r3c, Ppp2r5a, Ppp2r5d, Ppp2r5c, Ppp2r5b, Ppp2r5e)
- Ppp2cb group -| Akt1/Akt2/Akt3 (dephosphorylation)
- Akt1/Akt2/Akt3 -| Gsk3b (phosphorylation)
- Akt1/Akt2/Akt3 -> Map3k8 (phosphorylation)
- Map3k8 -> Map3k14 (phosphorylation)
- Map3k14 -> the complex of Ikbkb + Ikbkg + Chuk (phosphorylation)
- Gsk3b -| Nfatc2/Nfatc1/Nfatc3 (phosphorylation)
- Pik3cb group is linked to Akt1/Akt2/Akt3 via Phosphatidylinositol-3,4,5-trisphosphate
- Pik3cb group is linked to Pdpk1 (relation type not given)
- Pdpk1 -> Akt1/Akt2/Akt3 (phosphorylation)
- Bcl10 --- Map3k7
- the complex of Malt1 + Bcl10 + Card11 -> Ikbkg (ubiquitination)
- Map2k7 -> Map3k7; Mapk8/Mapk9/Mapk10 (phosphorylation)
- Mapk8/Mapk9/Mapk10 -> Fos/Jun (phosphorylation)
- Icos -> Cd40lg; Pik3cb group
- Cd28 -> Grb2; Pik3cb group

Genes
- Pik3cb (102906892): phosphatidylinositol-4,5-bisphosphate 3-kinase catalytic subunit alpha/beta/delta [K00922; EC 2.7.1.153]
- Pik3ca (102918619): phosphatidylinositol-4,5-bisphosphate 3-kinase catalytic subunit alpha/beta/delta [K00922; EC 2.7.1.153]
- Pik3cd (102928290): phosphatidylinositol-4,5-bisphosphate 3-kinase catalytic subunit alpha/beta/delta [K00922; EC 2.7.1.153]
- Plcg1 (102913131): phosphatidylinositol phospholipase C, gamma-1 [K01116; EC 3.1.4.11]
- Cdk4 (102904190): (RefSeq) cyclin-dependent kinase 4 [K02089; EC 2.7.11.22]
- Nfkb1 (102922508): nuclear factor NF-kappa-B p105 subunit [K02580]
- Nfkbib (102924866): NF-kappa-B inhibitor beta [K02581]
- Pik3r1 (102905601): phosphoinositide-3-kinase regulatory subunit alpha/beta/delta [K02649]
- Pik3r2 (102908587): phosphoinositide-3-kinase regulatory subunit alpha/beta/delta [K02649]
- Pik3r3 (102926430): phosphoinositide-3-kinase regulatory subunit alpha/beta/delta [K02649]
- Hras (102905357): GTPase HRas [K02833]
- Gsk3b (102913056): (RefSeq) glycogen synthase kinase-3 beta isoform X5 [K03083; EC 2.7.11.26]
- Sos2 (102904772): son of sevenless [K03099]
- Sos1 (102907762): son of sevenless [K03099]
- Tnf (102917922): tumor necrosis factor superfamily, member 2 [K03156]
- Cd40lg (102919953): (RefSeq) CD40 ligand [K03161]
- Ppp2r1b (102903362): (RefSeq) serine\/threonine-protein phosphatase 2A 65 kDa regulatory subunit A beta isoform isoform X2 [K03456]
- Ppp3cb (102907145): serine/threonine-protein phosphatase 2B catalytic subunit [K04348; EC 3.1.3.16]
- Ppp3cc (102910588): serine/threonine-protein phosphatase 2B catalytic subunit [K04348; EC 3.1.3.16]
- Ppp3ca (102921678): serine/threonine-protein phosphatase 2B catalytic subunit [K04348; EC 3.1.3.16]
- Rasgrp1 (102926204): RAS guanyl-releasing protein 1 [K04350]
- Ppp2r2c (102904150): (RefSeq) protein phosphatase 2, regulatory subunit B, gamma isoform X1 [K04354]
- Ppp2r2d (102910899): (RefSeq) serine\/threonine-protein phosphatase 2A 55 kDa regulatory subunit B delta isoform isoform X1 [K04354]
- Ppp2r2a (102918337): (RefSeq) serine\/threonine-protein phosphatase 2A 55 kDa regulatory subunit B alpha isoform [K04354]
- Ppp2r2b (102924620): (RefSeq) serine\/threonine-protein phosphatase 2A 55 kDa regulatory subunit B beta isoform isoform X7 [K04354]
- Grb2 (102905749): growth factor receptor-bound protein 2 [K04364]
- Raf1 (102913391): (RefSeq) RAF proto-oncogene serine\/threonine-protein kinase [K04366; EC 2.7.11.1]
- Map2k1 (102908507): (RefSeq) dual specificity mitogen-activated protein kinase kinase 1 isoform X1 [K04368; EC 2.7.12.2]
- Map2k2 (102918665): (RefSeq) dual specificity mitogen-activated protein kinase kinase 2 isoform X2 [K04369; EC 2.7.12.2]
- Mapk3 (102904106): (RefSeq) mitogen-activated protein kinase 3 [K04371; EC 2.7.11.24]
- Mapk1 (102918009): (RefSeq) mitogen-activated protein kinase 1 [K04371; EC 2.7.11.24]
- Fos (102918285): proto-oncogene protein c-fos [K04379]
- Ppp2cb (102913365): (RefSeq) serine\/threonine-protein phosphatase 2A catalytic subunit beta isoform [K04382; EC 3.1.3.16]
- Ppp2ca (121820861): (RefSeq) serine\/threonine-protein phosphatase 2A catalytic subunit alpha isoform [K04382; EC 3.1.3.16]
- Cdc42 (102921641): (RefSeq) cell division control protein 42 homolog isoform X1 [K04393]
- Pak1 (102907126): (RefSeq) serine\/threonine-protein kinase PAK 1 [K04409; EC 2.7.11.1]
- Pak2 (102927189): (RefSeq) serine\/threonine-protein kinase PAK 2 [K04410; EC 2.7.11.1]
- Map3k8 (102913968): (RefSeq) mitogen-activated protein kinase kinase kinase 8 isoform X2 [K04415; EC 2.7.11.25]
- Map3k7 (102904529): (RefSeq) mitogen-activated protein kinase kinase kinase 7 isoform X2 [K04427; EC 2.7.11.25]
- Map2k7 (102914781): (RefSeq) dual specificity mitogen-activated protein kinase kinase 7 isoform X2 [K04431; EC 2.7.12.2]
- Mapk8 (102908318): (RefSeq) mitogen-activated protein kinase 8 isoform X1 [K04440; EC 2.7.11.24]
- Mapk9 (102909110): (RefSeq) mitogen-activated protein kinase 9 isoform X1 [K04440; EC 2.7.11.24]
- Mapk10 (102917009): (RefSeq) mitogen-activated protein kinase 10 isoform X2 [K04440; EC 2.7.11.24]
- Mapk12 (102915965): (RefSeq) mitogen-activated protein kinase 12 [K04441; EC 2.7.11.24]
- Mapk11 (102916291): (RefSeq) mitogen-activated protein kinase 11 isoform X7 [K04441; EC 2.7.11.24]
- Mapk13 (102920948): (RefSeq) mitogen-activated protein kinase 13 [K04441; EC 2.7.11.24]
- Mapk14 (102921259): (RefSeq) mitogen-activated protein kinase 14 isoform X2 [K04441; EC 2.7.11.24]
- Nfatc1 (102927381): nuclear factor of activated T-cells, cytoplasmic 1 [K04446]
- Jun (102928375): transcription factor AP-1 [K04448]
- Akt1 (102913956): (RefSeq) RAC-alpha serine\/threonine-protein kinase [K04456; EC 2.7.11.1]
- Akt2 (102916483): (RefSeq) RAC-beta serine\/threonine-protein kinase isoform X1 [K04456; EC 2.7.11.1]
- Akt3 (102925608): (RefSeq) RAC-gamma serine\/threonine-protein kinase isoform X1 [K04456; EC 2.7.11.1]
- Map3k14 (102913338): (RefSeq) mitogen-activated protein kinase kinase kinase 14 [K04466; EC 2.7.11.25]
- Chuk (102914771): (RefSeq) inhibitor of nuclear factor kappa-B kinase subunit alpha isoform X1 [K04467; EC 2.7.11.10]
- Rhoa (102921238): Ras homolog gene family, member A [K04513]
- Ifng (102918129): interferon gamma [K04687]
- Nfkbia (102928042): NF-kappa-B inhibitor alpha [K04734]
- Rela (102921752): transcription factor p65 [K04735]
- Il5 (102916485): interleukin 5 [K05428]
- Il2 (102917691): interleukin 2 [K05429]
- Il10 (102919059): interleukin 10 [K05443]
- Fyn (102905501): (RefSeq) tyrosine-protein kinase Fyn isoform X1 [K05703; EC 2.7.10.2]
- Vav1 (102909263): guanine nucleotide exchange factor VAV [K05730]
- Vav2 (102916261): guanine nucleotide exchange factor VAV [K05730]
- Vav3 (102918373): guanine nucleotide exchange factor VAV [K05730]
- Pak3 (102906039): (RefSeq) serine\/threonine-protein kinase PAK 3 isoform X1 [K05733; EC 2.7.11.1]
- Pak4 (102926429): (RefSeq) serine\/threonine-protein kinase PAK 4 [K05734; EC 2.7.11.1]
- Pak6 (102921140): (RefSeq) serine\/threonine-protein kinase PAK 6 [K05735; EC 2.7.11.1]
- Pak5 (102920636): (RefSeq) serine\/threonine-protein kinase PAK 5 [K05736; EC 2.7.11.1]
- Lck (102921821): (RefSeq) tyrosine-protein kinase Lck [K05856; EC 2.7.10.2]
- Ppp3r1 (102909152): serine/threonine-protein phosphatase 2B regulatory subunit [K06268]
- Ppp3r2 (102910627): serine/threonine-protein phosphatase 2B regulatory subunit [K06268]
- 143274365: serine/threonine-protein phosphatase 2B regulatory subunit [K06268]
- Pdpk1 (102908871): (RefSeq) 3-phosphoinositide-dependent protein kinase 1 isoform X1 [K06276; EC 2.7.11.1]
- Cd3g (102919518): T-cell surface glycoprotein CD3 gamma chain [K06452]
- Cd247 (102903447): (RefSeq) T-cell surface glycoprotein CD3 zeta chain isoform X1 [K06453]
- Cd28 (102904203): (RefSeq) T-cell-specific surface glycoprotein CD28 [K06470]
- Ptprc (102907857): receptor-type tyrosine-protein phosphatase C [K06478; EC 3.1.3.48]
- Ctla4 (102914611): (RefSeq) cytotoxic T-lymphocyte protein 4 isoform X1 [K06538]
- Icos (102903881): inducible T-cell co-stimulator [K06713]
- Pdcd1 (102914567): (RefSeq) programmed cell death protein 1 isoform X1 [K06744]
- Ikbkb (102911820): (RefSeq) inhibitor of nuclear factor kappa-B kinase subunit beta [K07209; EC 2.7.11.10]
- Ikbkg (102918216): (RefSeq) NF-kappa-B essential modulator isoform X1 [K07210]
- Ptpn11 (102925316): tyrosine-protein phosphatase non-receptor type 11 [K07293; EC 3.1.3.48]
- Zap70 (102923421): (RefSeq) tyrosine-protein kinase ZAP-70 isoform X1 [K07360; EC 2.7.10.2]
- Lat (102911703): linker for activation of T cells family member 1 [K07362]
- Itk (102911797): (RefSeq) tyrosine-protein kinase ITK\/TSK isoform X1 [K07363; EC 2.7.10.2]
- Tec (102919095): (RefSeq) tyrosine-protein kinase Tec isoform X1 [K07364; EC 2.7.10.2]
- Nck1 (102928382): NCK adaptor protein 1 [K07365]
- Grap2 (102904439): GRB2-related adaptor protein 2 [K07366]
- Card11 (102906446): caspase recruitment domain-containing protein 11 [K07367]
- Bcl10 (102917661): B-cell CLL/lymphoma 10 [K07368]
- Malt1 (102928642): mucosa-associated lymphoid tissue lymphoma translocation protein 1 [K07369; EC 3.4.22.-]
- Kras (102914260): GTPase KRas [K07827]
- Nras (102928135): GTPase NRas [K07828]
- Ppp2r3a (102926987): (RefSeq) serine\/threonine-protein phosphatase 2A regulatory subunit B'' subunit alpha isoform X2 [K11583]
- Ppp2r3c (102928623): (RefSeq) serine\/threonine-protein phosphatase 2A regulatory subunit B'' subunit gamma [K11583]
- Ppp2r5a (102910615): (RefSeq) serine\/threonine-protein phosphatase 2A 56 kDa regulatory subunit alpha isoform isoform X1 [K11584]
- Ppp2r5d (102912392): (RefSeq) serine\/threonine-protein phosphatase 2A 56 kDa regulatory subunit delta isoform isoform X2 [K11584]
- Ppp2r5c (102918830): (RefSeq) serine\/threonine-protein phosphatase 2A 56 kDa regulatory subunit gamma isoform isoform X7 [K11584]
- Ppp2r5b (102925586): (RefSeq) serine\/threonine-protein phosphatase 2A 56 kDa regulatory subunit beta isoform [K11584]
- Ppp2r5e (102926882): (RefSeq) serine\/threonine-protein phosphatase 2A 56 kDa regulatory subunit epsilon isoform isoform X1 [K11584]
- Dlg1 (102924602): (RefSeq) disks large homolog 1 isoform X16 [K12076]
- Nfatc2 (102915919): nuclear factor of activated T-cells, cytoplasmic 2 [K17332]
- Nfatc3 (102926431): nuclear factor of activated T-cells, cytoplasmic 3 [K17333]
- Prkcq (102906646): (RefSeq) protein kinase C theta type isoform X1 [K18052; EC 2.7.11.13]

Name of this pathway: T cell receptor signaling pathway - Peromyscus maniculatus bairdii (prairie deer mouse)
KEGG pathway pmav04660
Class: Organismal Systems > Immune system
